Nmrk1
Organism: Rattus norvegicus (translated from human by orthology)
Evidence: text mining, prediction, high-throughput screens or automatic expansion of pathway diagrams; not curated as such by hand
Identifier: A0A8I6ASX6

Text-mined or predicted regulation:
Transcription factors without a cited paper, each regulates transcription of Nmrk1: A0A8I5ZMQ8, Egr1, Ets1, Fos, Hnf4a [PAZAR, DoRothEA confidence D]; Snapc4 [ReMap, DoRothEA confidence D]; Spi1 [ENCODE-proximal]